Organism: Pseudomonas vancouverensis. Proteins placed by automatic annotation (unreviewed entries).

Other members. Genes: EIY72_05070 (A0A1H2PFR1)

Pathway: carnitine biosynthesis (amine and polyamine biosynthesis) in Pseudomonas vancouverensis.
